(R)-pantothenate biosynthesis in BD1-7 clade bacterium

Class: Cofactor biosynthesis. Proteins placed by automatic annotation (unreviewed entries).

Sub-pathway: (R)-pantoate from 3-methyl-2-oxobutanoate
Step 1 of 2: 3-methyl-2-oxobutanoate hydroxymethyltransferase (EC 2.1.2.11). Genes: panB (OPDIPICF_00337, A0A5S9MX70)
  (6R)-5,10-methylene-5,6,7,8-tetrahydrofolate + 3-methyl-2-oxobutanoate + H2O = 2-dehydropantoate + (6S)-5,6,7,8-tetrahydrofolate [RHEA:11824]
Step 2 of 2: 2-dehydropantoate 2-reductase (EC 1.1.1.169). Genes: panE_1 (OPDIPICF_00522, A0A5S9N0J0), OPDIPICF_00828 (A0A5S9N6L9), panE_2 (OPDIPICF_02463, A0A5S9QSI9)
  (R)-pantoate + NADP(+) = 2-dehydropantoate + NADPH + H(+) [RHEA:16233]

Sub-pathway: (R)-pantothenate from (R)-pantoate and beta-alanine
Step 1 of 1: pantoate--beta-alanine ligase (AMP-forming) (EC 6.3.2.1). Genes: panC (OPDIPICF_00336, A0A5S9MWN5)
  (R)-pantoate + beta-alanine + ATP = (R)-pantothenate + AMP + diphosphate + H(+) [RHEA:10912]
